Protein modification > phosphorylation > TKL protein kinase superfamily > protein kinase (WAK/WAKL)
Gossypium hirsutum, MapMan bin assignment (PLAZA 5.0)

Identifier: 18.4.1.25
Parent bin: Protein modification > phosphorylation > TKL protein kinase superfamily

Genes assigned to this bin (92):
Gohir.A10G222900, Gohir.A09G153700, Gohir.D09G016580, Gohir.D10G134500, Gohir.D11G221000, Gohir.D09G016350, Gohir.A10G187766, Gohir.A11G188300, Gohir.D10G094200, Gohir.A09G017801, Gohir.D10G195700, Gohir.D02G031800, Gohir.D09G015900, Gohir.D02G017766, Gohir.D09G016650, Gohir.D02G076700, Gohir.D10G235200, Gohir.A02G111401, Gohir.A11G239700, Gohir.D02G076250, Gohir.A05G239700, Gohir.D10G189300, Gohir.D02G077100, Gohir.A02G161400, Gohir.D02G076300,
Gohir.A11G270800, Gohir.D05G200900, Gohir.D09G016400, Gohir.A03G058732, Gohir.D02G017900, Gohir.D09G016700, Gohir.A02G016200, Gohir.D09G016375, Gohir.D05G241100, Gohir.A10G132866, Gohir.A09G017666, Gohir.D09G016325, Gohir.D02G017950, Gohir.A05G239650, Gohir.D05G241033, Gohir.D11G147566, Gohir.D02G076400, Gohir.A09G017900, Gohir.D02G076900, Gohir.D03G107400, Gohir.A02G111400, Gohir.D04G123700, Gohir.A11G141200, Gohir.A09G017325, Gohir.A02G070200,
Gohir.D02G017733, Gohir.A04G084800, Gohir.D05G241066, Gohir.D02G017800, Gohir.D09G016532, Gohir.A09G017350, Gohir.D05G241150, Gohir.A10G132833, Gohir.D11G281000, Gohir.D11G249400, Gohir.D02G077200, Gohir.D11G194800, Gohir.A06G013500, Gohir.D09G149400, Gohir.D02G076480, Gohir.A10G182700, Gohir.A02G069900, Gohir.D10G195100, Gohir.D02G077300, Gohir.D03G019100, Gohir.A10G093900, Gohir.D02G076560, Gohir.A02G070100, Gohir.D09G016000, Gohir.D02G017600,
Gohir.D09G016600, Gohir.D02G017700, Gohir.D09G016516, Gohir.D10G195200, Gohir.A09G017250, Gohir.A02G024500, Gohir.A05G239800, Gohir.A09G017300, Gohir.A05G239600, Gohir.D10G195000, Gohir.A05G239750, Gohir.D10G195600, Gohir.A05G198000, Gohir.A09G017851, Gohir.D02G076600, Gohir.A02G069500, Gohir.D06G011100
